L-serine biosynthesis in Schumannella soli

Class: Amino-acid biosynthesis. Proteins placed by automatic annotation (unreviewed entries).

Sub-pathway: L-serine from 3-phospho-D-glycerate
Step 1 of 3: phosphoglycerate dehydrogenase (EC 1.1.1.95); 2-oxoglutarate reductase (EC 1.1.1.399). Genes: FJ657_00095 (A0A506XWL6)
  (2R)-3-phosphoglycerate + NAD(+) = 3-phosphooxypyruvate + NADH + H(+) [RHEA:12641]
  (R)-2-hydroxyglutarate + NAD(+) = 2-oxoglutarate + NADH + H(+) [RHEA:49612]
Step 2 of 3: phosphoserine transaminase (EC 2.6.1.52). Genes: FJ657_06685 (A0A506Y544)
  O-phospho-L-serine + 2-oxoglutarate = 3-phosphooxypyruvate + L-glutamate [RHEA:14329]
  4-(phosphooxy)-L-threonine + 2-oxoglutarate = (R)-3-hydroxy-2-oxo-4-phosphooxybutanoate + L-glutamate [RHEA:16573]
Step 3 of 3: phosphoserine phosphatase (EC 3.1.3.3). Genes: serB (FJ657_10695, A0A506XU71)
  O-phospho-D-serine + H2O = D-serine + phosphate [RHEA:24873]
  O-phospho-L-serine + H2O = L-serine + phosphate [RHEA:21208]
